EMBL GEMs Acinetobacter soli GFJ2: Nucleotides
Organism: Acinetobacter soli GFJ2
3 reactions and 3 genes.
The model file names no subsystems; reactions are grouped by the subsystem or pathway that their identifiers have in BiGG, VMH, KEGG or MetaCyc, so a group may be only a fragment of its pathway.

1. Adenylate kinase (CPK1)
   CMP + CTP <-> 2 CDP  (cytosol)
   Genes: WP_076032804.1

2. Adenylate kinase (CYTK2_1)
   CTP + DCMP <-> CDP + DCDP  (cytosol)
   Genes: WP_076032804.1

3. Sulfate adenylyltransferase (SADT), EC 2.7.7.4
   ATP + H+ + Sulfate -> Adenosine 5'-phosphosulfate + Diphosphate  (cytosol)
   Genes: cysD [WP_004936081_1] and WP_076032813.1

Genes: WP_076032804.1, cysD, WP_076032813.1